Aeromonas_bestiarum_S24_bc24_testmultiplegenomes (TheMEMOLab/SalmonMicrobialGenomeAtlas_SMGA): Propanoate metabolism
Organism: Aeromonas bestiarum
8 reactions and 14 genes.

reaction | equation | compartment | EC | gene rule | PMID
Acetoacetyl Coenzyme A:Acetate Coa-Transferase | Acetoacetate + ATP + CoA → Acetoacetyl-CoA + AMP + Diphosphate | cytosol | 6.2.1.16 | (Aeromonas_bestiarum_S24_bc24__testmultiplegenomes.RAST.CDS.4250 or Aeromonas_bestiarum_S24_bc24__testmultiplegenomes.RAST.CDS.2930 or Aeromonas_bestiarum_S24_bc24__testmultiplegenomes.RAST.CDS.1775 or Aeromonas_bestiarum_S24_bc24__testmultiplegenomes.RAST.CDS.4469 or Aeromonas_bestiarum_S24_bc24__testmultiplegenomes.RAST.CDS.2592) or Aeromonas_bestiarum_S24_bc24__testmultiplegenomes.RAST.CDS.731 | -
Acylyl-CoA reductase | H+ + NADPH + acryloyl-CoA(4-) ⇌ NADP+ + Propanoyl-CoA | cytosol | - | Aeromonas_bestiarum_S24_bc24__testmultiplegenomes.RAST.CDS.522 | -
2-Methylcitrate Synthase | H2O + Oxaloacetate + Propanoyl-CoA → 2-methylcitrate(3-) + CoA + H+ | cytosol | 2.3.3.5 | Aeromonas_bestiarum_S24_bc24__testmultiplegenomes.RAST.CDS.2863 | -
2-methylcitrate dehydratase | 2-methylcitrate(3-) → (Z)-but-2-ene-1,2,3-tricarboxylate + H2O | cytosol | 4.2.1.79 | Aeromonas_bestiarum_S24_bc24__testmultiplegenomes.RAST.CDS.2861 | -
2-Methylisocitrate Dehydratase | (Z)-but-2-ene-1,2,3-tricarboxylate + H2O ⇌ (2S,3R)-3-hydroxybutane-1,2,3-tricarboxylate | cytosol | 4.2.1.99 | Aeromonas_bestiarum_S24_bc24__testmultiplegenomes.RAST.CDS.1131 | -
methylisocitrate lyase | (2S,3R)-3-hydroxybutane-1,2,3-tricarboxylate ⇌ Pyruvate + Succinate | cytosol | 4.1.3.30 | Aeromonas_bestiarum_S24_bc24__testmultiplegenomes.RAST.CDS.2864 | -
Phosphate acetyltransferase | phosphate + Propanoyl-CoA → CoA + Propanoyl phosphate | cytosol | 2.3.1.222, 2.3.1.8 | Aeromonas_bestiarum_S24_bc24__testmultiplegenomes.RAST.CDS.4297 | -
2-Oxobutanoate formate lyase | 2-Oxobutanoate + CoA → Formate + Propanoyl-CoA | cytosol | 2.3.1, 2.3.1.54 | Aeromonas_bestiarum_S24_bc24__testmultiplegenomes.RAST.CDS.2636 or Aeromonas_bestiarum_S24_bc24__testmultiplegenomes.RAST.CDS.2137 | -